Path2Models BMID000000142146: Vitamin B6 metabolism
Organism: Thiomonas sp. (strain 3As)
9 reactions and 5 genes.
The model assigns no subsystems; reactions are grouped by the KEGG pathway of their KEGG reaction, so a group may be only a fragment of its pathway. Arrows are two-way because the pipeline did not curate directions.

reaction | equation | compartment | EC | gene rule | PMID
Pyridoxamine:oxygen oxidoreductase (deaminating) | H2O + dioxygen + pyridoxaminium(1+) <=> NH4(+) + hydrogen peroxide + pyridoxal | intracellular | 1.4.3.5 | pdxH | -
Pyridoxamine-5'-phosphate:oxygen oxidoreductase (deaminating) | H2O + pyridoxamine 5'-phosphate(1-) + dioxygen <=> NH4(+) + pyridoxal 5'-phosphate + hydrogen peroxide | intracellular | 1.4.3.5 | pdxH | -
Pyridoxine 5-phosphate:oxygen oxidoreductase | dioxygen + pyridoxine 5'-phosphate(2-) <=> pyridoxal 5'-phosphate + hydrogen peroxide | intracellular | 1.4.3.5 | pdxH | -
Pyridoxine:oxygen oxidoreductase (deaminating) | dioxygen + pyridoxine <=> hydrogen peroxide + pyridoxal | intracellular | 1.1.3.12, 1.4.3.5 | pdxH | -
Pyridoxine:NADP+ 4-oxidoreductase | H(+) + pyridoxal + NADPH <=> pyridoxine + NADP(+) | intracellular | 1.1.1.65 | pdxH | -
NAD-dependent threonine 4-phosphate dehydrogenase | 2 H(+) + NADH(2-) + (2S)-2-amino-3-oxo-4-(phosphonatooxy)butanoate <=> 4-(phosphonooxy)-L-threonine + NAD(+) | intracellular | 1.1.1.262 | pdxA | -
O-Phospho-4-hydroxy-L-threonine phospho-lyase (adding water) | H2O + 4-(phosphonooxy)-L-threonine <=> 4-hydroxy-L-threonine + phosphate | intracellular | 4.2.3.1 | thrC | -
O-Phospho-4-hydroxy-L-threonine:2-oxoglutarate aminotransferase | 2-oxoglutarate + 4-(phosphonooxy)-L-threonine <=> (R)-3-hydroxy-2-oxo-4-(phosphonatoooxy)butanoate + L-glutamate | intracellular | 2.6.1.52 | serC or serC | -
pyridoxine 5'-phosphate synthase | H(+) + 2 H2O + pyridoxine 5'-phosphate(2-) + phosphate <=> 3-ammonio-2-oxopropyl phosphate(1-) + 1-deoxy-D-xylulose 5-phosphate(2-) | intracellular | 2.6.99.2 | THI_RS12715 | -